Organism: Cryobacterium tagatosivorans. Proteins placed by automatic annotation (unreviewed entries).

Sub-pathway: IMP from hypoxanthine
Step 1 of 1: hypoxanthine phosphoribosyltransferase (EC 2.4.2.8). Genes: hpt (E3O23_06195, A0A4R8UF36)
  GMP + diphosphate = guanine + 5-phospho-alpha-D-ribose 1-diphosphate [RHEA:25424]
  IMP + diphosphate = hypoxanthine + 5-phospho-alpha-D-ribose 1-diphosphate [RHEA:17973]

Pathway: IMP biosynthesis via salvage pathway (purine metabolism) in Cryobacterium tagatosivorans.
